MapMan bin: Protein biosynthesis > organelle machinery > plastidial ribosome > large ribosomal subunit proteome > component psRPL5
Species: Schrenkiella parvula
Database: MapMan bin assignment (PLAZA 5.0)
Identifier: 17.7.2.1.5
Parent bin: Protein biosynthesis > organelle machinery > plastidial ribosome > large ribosomal subunit proteome

Genes assigned to this bin (1):
- Sp6g00830
